One subsystem of AGORA2 Brevundimonas subvibrioides ATCC 15264, a genome-scale metabolic model of Brevundimonas subvibrioides ATCC 15264, version 2.01: 9 reactions and 10 genes.

1. acetyl-CoA C-acyltransferase (butanoyl-CoA) (r), EC 2.3.1.16
   Acetyl-CoA + Butanoyl-CoA <=> 3-Oxohexanoyl-CoA + CoA  (cytosol)
   Genes: (BRESU_RS03040 or BRESU_RS03790 or BRESU_RS07090) or (BRESU_RS10135 or BRESU_RS03790 or BRESU_RS03040 or BRESU_RS16105 or BRESU_RS07090)

2. acetyl-CoA C-acyltransferase (hexanoyl-CoA) (r), EC 2.3.1.16
   Acetyl-CoA + Hexanoyl-CoA (n-C6:0CoA) <=> 3-Oxooctanoyl-CoA + CoA  (cytosol)
   Genes: BRESU_RS03790 or BRESU_RS03040 or BRESU_RS07090

3. acetyl-CoA C-acyltransferase (octanoyl-CoA) (r), EC 2.3.1.16
   Acetyl-CoA + Octanoyl-CoA (n-C8:0CoA) <=> 3-Oxodecanoyl-CoA + CoA  (cytosol)
   Genes: BRESU_RS07090 or BRESU_RS03790 or BRESU_RS03040

4. acetyl-CoA C-acyltransferase (decanoyl-CoA) (r), EC 2.3.1.16
   Acetyl-CoA + Decanoyl-CoA (n-C10:0CoA) <=> 3-Oxododecanoyl-CoA + CoA  (cytosol)
   Genes: BRESU_RS07090 or BRESU_RS03040 or BRESU_RS03790

5. acetyl-CoA C-acyltransferase (dodecanoyl-CoA) (r), EC 2.3.1.16
   Acetyl-CoA + Dodecanoyl-CoA (n-C12:0CoA) <=> 3-Oxotetradecanoyl-CoA + CoA  (cytosol)
   Genes: BRESU_RS07090 or BRESU_RS03040 or BRESU_RS03790

6. acetyl-CoA C-acyltransferase (tetradecanoyl-CoA) (r), EC 2.3.1.16
   Acetyl-CoA + Tetradecanoyl-CoA (n-C14:0CoA) <=> 3-oxopalmitoyl-CoA(4-) + CoA  (cytosol)
   Genes: BRESU_RS03040 or BRESU_RS03790 or BRESU_RS07090

7. Acetyl Coenzyme A Carboxylase, EC 6.4.1.2
   Acetyl-CoA + ATP + Bicarbonate => ADP + H+ + Malonyl-CoA + phosphate  (cytosol)
   Genes: BRESU_RS11180 or BRESU_RS11180

8. Malonyl Coenzyme A-Acp Transacylase, EC 2.3.1.85
   acyl carrier protein + Malonyl-CoA <=> CoA + Malonyl-[acyl-carrier protein]  (cytosol)
   Genes: BRESU_RS12925

9. Acetyl Coenzyme A Acp Transacylase, EC 2.3.1.38
   acyl carrier protein + Acetyl-CoA <=> Acetyl-ACP + CoA  (cytosol)
   Genes: (BRESU_RS13785 or BRESU_RS09395) and BRESU_RS12905

Genes: BRESU_RS03040, BRESU_RS03790, BRESU_RS07090, BRESU_RS10135, BRESU_RS16105, BRESU_RS11180, BRESU_RS13785, BRESU_RS09395, BRESU_RS12905, BRESU_RS12925

Subsystem: Fatty acid oxidation